Organism: Marininema mesophilum. Proteins placed by automatic annotation (unreviewed entries).

Sub-pathway: CDP-diacylglycerol from sn-glycerol 3-phosphate
Step 3 of 3: phosphatidate cytidylyltransferase (EC 2.7.7.41). Genes: SAMN05444487_10432 (A0A1H2U865)
  a 1,2-diacyl-sn-glycero-3-phosphate + CTP + H(+) = a CDP-1,2-diacyl-sn-glycerol + diphosphate [RHEA:16229]

Pathway: CDP-diacylglycerol biosynthesis (phospholipid metabolism) in Marininema mesophilum.
